Organism: Chrysolophus pictus. Proteins placed by automatic annotation (unreviewed entries).

Member: 3-hydroxyisobutyrate dehydrogenase (EC 1.1.1.31). Genes: ENSCPIG00010004420.1 (A0A8C3LDN5)
  3-hydroxy-2-methylpropanoate + NAD(+) = 2-methyl-3-oxopropanoate + NADH + H(+) [RHEA:17681]
Member: 3-hydroxyisobutyryl-CoA hydrolase (EC 3.1.2.4). Genes: ENSCPIG00010013826.1 (A0A8C3M1L5)
  3-hydroxy-2-methylpropanoyl-CoA + H2O = 3-hydroxy-2-methylpropanoate + CoA + H(+) [RHEA:20888]

Pathway: L-valine degradation (amino-acid degradation) in Chrysolophus pictus.
